FMN biosynthesis in Kribbella jiaozuonensis

Class: Cofactor biosynthesis. Proteins placed by automatic annotation (unreviewed entries).

Sub-pathway: FMN from riboflavin (ATP route)
Step 1 of 1: riboflavin kinase (EC 2.7.1.26); FAD synthase (EC 2.7.7.2). Genes: FDA38_14625 (A0A4U3LXX8)
  riboflavin + ATP = FMN + ADP + H(+) [RHEA:14357]
  FMN + ATP + H(+) = FAD + diphosphate [RHEA:17237]
